# Riboflavin metabolism - Leptospira mayottensis
KEGG pathway lmay00740
Organism: Leptospira mayottensis (Prokaryotes > Bacteria > Spirochaetota > Leptospira)
Genes are placed on KEGG's reference pathway by orthology. The organism may not use every step.
Class: Metabolism > Metabolism of cofactors and vitamins

[Riboflavin biosynthesis, plants and bacteria, GTP => riboflavin/FMN/FAD (module M00125, partly present)]
Step 1: GTP => 2,5-Diamino-6-(5-phospho-D-ribosylamino)pyrimidin-4(3H)-one. GTP + 4 H2O <=> Formate + 2,5-Diamino-6-(5-phospho-D-ribosylamino)pyrimidin-4(3H)-one + 2 Orthophosphate (R00425, EC 3.5.4.25). Catalysed by 3,4-dihydroxy 2-butanone 4-phosphate synthase / GTP cyclohydrolase II: DPV73_17295.
Step 2: 2,5-Diamino-6-(5-phospho-D-ribosylamino)pyrimidin-4(3H)-one => 5-Amino-6-(5'-phosphoribosylamino)uracil. 2,5-Diamino-6-(5-phospho-D-ribosylamino)pyrimidin-4(3H)-one + H2O <=> 5-Amino-6-(5'-phosphoribosylamino)uracil + Ammonia (R03459, EC 3.5.4.26). Catalysed by diaminohydroxyphosphoribosylaminopyrimidine deaminase / 5-amino-6-(5-phosphoribosylamino)uracil reductase: DPV73_17310.
Step 3: 5-Amino-6-(5'-phosphoribosylamino)uracil => 5-Amino-6-(5'-phospho-D-ribitylamino)uracil. 5-Amino-6-(5'-phospho-D-ribitylamino)uracil + NADP+ <=> 5-Amino-6-(5'-phosphoribosylamino)uracil + NADPH + H+ (R03458, EC 1.1.1.193). Catalysed by diaminohydroxyphosphoribosylaminopyrimidine deaminase / 5-amino-6-(5-phosphoribosylamino)uracil reductase: DPV73_17310.
Step 4: 5-Amino-6-(5'-phospho-D-ribitylamino)uracil => 5-Amino-6-(1-D-ribitylamino)uracil. Reaction R07280. No gene is listed for this step.
Step 5: New starting compound: D-Ribulose 5-phosphate => L-3,4-Dihydroxybutan-2-one 4-phosphate. D-Ribulose 5-phosphate <=> L-3,4-Dihydroxybutan-2-one 4-phosphate + Formate (R07281, EC 4.1.99.12). Catalysed by 3,4-dihydroxy 2-butanone 4-phosphate synthase / GTP cyclohydrolase II: DPV73_17295.
Step 6: 5-Amino-6-(1-D-ribitylamino)uracil + L-3,4-Dihydroxybutan-2-one 4-phosphate => 6,7-Dimethyl-8-(D-ribityl)lumazine. 5-Amino-6-(1-D-ribitylamino)uracil + L-3,4-Dihydroxybutan-2-one 4-phosphate <=> 6,7-Dimethyl-8-(D-ribityl)lumazine + 2 H2O + Orthophosphate (R04457, EC 2.5.1.78). Catalysed by 6,7-dimethyl-8-ribityllumazine synthase: DPV73_08480.
Step 7: 6,7-Dimethyl-8-(D-ribityl)lumazine => Riboflavin. 2 6,7-Dimethyl-8-(D-ribityl)lumazine <=> Riboflavin + 5-Amino-6-(1-D-ribitylamino)uracil (R00066, EC 2.5.1.9). Catalysed by riboflavin synthase: DPV73_17305.
Step 8: Riboflavin => FMN. ATP + Riboflavin <=> ADP + FMN (R00549, EC 2.7.1.26). Catalysed by riboflavin kinase / FMN adenylyltransferase: DPV73_08930.
Step 9: FMN => FAD. ATP + FMN <=> Diphosphate + FAD (R00161, EC 2.7.7.2). Catalysed by riboflavin kinase / FMN adenylyltransferase: DPV73_08930.

[Further reactions]
2,5-Diamino-6-(5-phospho-D-ribosylamino)pyrimidin-4(3H)-one => 2,5-Diamino-6-(5-phospho-D-ribitylamino)pyrimidin-4(3H)-one. 2,5-Diamino-6-(5-phospho-D-ribosylamino)pyrimidin-4(3H)-one + NADH + H+ <=> 2,5-Diamino-6-(5-phospho-D-ribitylamino)pyrimidin-4(3H)-one + NAD+ (R09375, EC 1.1.1.302). Catalysed by 2,5-diamino-6-(ribosylamino)-4(3H)-pyrimidinone 5'-phosphate reductase: DPV73_04130.
2,5-Diamino-6-(5-phospho-D-ribosylamino)pyrimidin-4(3H)-one => 2,5-Diamino-6-(5-phospho-D-ribitylamino)pyrimidin-4(3H)-one. 2,5-Diamino-6-(5-phospho-D-ribosylamino)pyrimidin-4(3H)-one + NADPH + H+ <=> 2,5-Diamino-6-(5-phospho-D-ribitylamino)pyrimidin-4(3H)-one + NADP+ (R09376, EC 1.1.1.302). Catalysed by 2,5-diamino-6-(ribosylamino)-4(3H)-pyrimidinone 5'-phosphate reductase: DPV73_04130.
Dimethylallyl phosphate + Reduced FMN => Prenylated FMNH2. Dimethylallyl phosphate + Reduced FMN <=> Prenylated FMNH2 + Orthophosphate (R11225, EC 2.5.1.129). Catalysed by flavin prenyltransferase: DPV73_14555.
Prenol => Dimethylallyl phosphate. Prenol + ATP <=> Dimethylallyl phosphate + ADP (R12897, EC 2.7.1.-). Catalysed by hydroxyethylthiazole kinase: DPV73_02455.
